A KEGG organism pathway
Organism: Methanothermus fervidus (Prokaryotes > Archaea > Methanobacteriota > Methanothermus)
The steps and any description are KEGG's general ones. This genome's genes are matched to them by orthology.

Reactions
Pyruvate <=> Acetyl-CoA. 2 Reduced ferredoxin + Acetyl-CoA + CO2 + 2 H+ <=> 2 Oxidized ferredoxin + Pyruvate + CoA (R01196, EC 1.2.7.1, 1.2.7.11). Catalysed by pyruvate ferredoxin oxidoreductase alpha subunit: Mfer_0262; pyruvate ferredoxin oxidoreductase beta subunit: Mfer_0263; pyruvate ferredoxin oxidoreductase delta subunit: Mfer_0261; pyruvate ferredoxin oxidoreductase gamma subunit: Mfer_0260; 2-oxoglutarate/2-oxoacid ferredoxin oxidoreductase subunit alpha: Mfer_0035; 2-oxoglutarate/2-oxoacid ferredoxin oxidoreductase subunit beta: Mfer_0034.
Enzyme N6-(dihydrolipoyl)lysine <=> Enzyme N6-(lipoyl)lysine. Enzyme N6-(dihydrolipoyl)lysine + NAD+ <=> Enzyme N6-(lipoyl)lysine + NADH + H+ (R07618, EC 1.8.1.4). Catalysed by dihydrolipoyl dehydrogenase: Mfer_1051.
Phosphoenolpyruvate => Oxaloacetate. Orthophosphate + Oxaloacetate <=> H2O + Phosphoenolpyruvate + CO2 (R00345, EC 4.1.1.31). Catalysed by phosphoenolpyruvate carboxylase: Mfer_0309.
Pyruvate <=> Phosphoenolpyruvate. ATP + Pyruvate + H2O <=> AMP + Phosphoenolpyruvate + Orthophosphate (R00199, EC 2.7.9.2). Catalysed by pyruvate, water dikinase: Mfer_0125, Mfer_1107.
Acetyl phosphate => Acetate. Acetyl phosphate + H2O <=> Acetate + Orthophosphate (R00317, EC 3.6.1.7). Catalysed by acylphosphatase: Mfer_0539.
Acetate <=> Acetyl-CoA. ATP + Acetate + CoA <=> ADP + Acetyl-CoA + Orthophosphate (R00229, EC 6.2.1.13). Catalysed by acetate---CoA ligase (ADP-forming): Mfer_1000.
Acetate <=> Acetyl adenylate. ATP + Acetate <=> Diphosphate + Acetyl adenylate (R00316, EC 6.2.1.1). Catalysed by acetyl-CoA synthetase: Mfer_0074, Mfer_0415.
Acetyl adenylate <=> Acetyl-CoA. Acetyl adenylate + CoA <=> AMP + Acetyl-CoA (R00236, EC 6.2.1.1). Catalysed by acetyl-CoA synthetase: Mfer_0074, Mfer_0415.
Acetyl-CoA => Acetoacetyl-CoA. 2 Acetyl-CoA <=> CoA + Acetoacetyl-CoA (R00238, EC 2.3.1.9). Catalysed by acetyl-CoA C-acetyltransferase: Mfer_0082.
Acetyl-CoA => (R)-2-Hydroxybutane-1,2,4-tricarboxylate. Acetyl-CoA + H2O + 2-Oxoglutarate <=> (R)-2-Hydroxybutane-1,2,4-tricarboxylate + CoA (R00271, EC 2.3.3.14). Catalysed by methanogen homocitrate synthase: 2-oxosuberate synthase (Mfer_0964).
Pyruvate => Oxaloacetate. ATP + Pyruvate + HCO3- <=> ADP + Orthophosphate + Oxaloacetate (R00344, EC 6.4.1.1). Catalysed by pyruvate carboxylase subunit A: Mfer_0116; pyruvate carboxylase subunit B: Mfer_0386.
Acetyl-CoA => alpha-Isopropylmalate. alpha-Isopropylmalate + CoA <=> Acetyl-CoA + 3-Methyl-2-oxobutanoic acid + H2O (R01213, EC 2.3.3.13). Catalysed by 2-isopropylmalate synthase: Mfer_0986.
(S)-Malate <=> Fumarate. (S)-Malate <=> Fumarate + H2O (R01082, EC 4.2.1.2). Catalysed by fumarate hydratase subunit alpha: Mfer_0266, Mfer_0671; fumarate hydratase subunit beta: Mfer_0123, Mfer_0702.
(R)-S-Lactoylglutathione => (R)-Lactate. (R)-S-Lactoylglutathione + H2O <=> Glutathione + (R)-Lactate (R01736, EC 3.1.2.6). Catalysed by hydroxyacylglutathione hydrolase: Mfer_0500.
(S)-Lactaldehyde => (S)-Lactate. (S)-Lactaldehyde + NAD+ + H2O <=> (S)-Lactate + NADH + H+ (R01446, EC 1.2.1.22). Catalysed by lactaldehyde dehydrogenase: Mfer_0693.

Compounds on the reference map, across all species
Pyruvate; Acetyl-CoA; Acetate; Oxaloacetate; Succinate; Formate; Thiamin diphosphate; Phosphoenolpyruvate; Malonyl-CoA; Acetaldehyde; Fumarate; (S)-Malate; (S)-Lactate; Acetyl phosphate; (R)-Lactate; Acetoacetyl-CoA; (S)-Lactaldehyde; Ethanol; Methylglyoxal; (R)-Lactaldehyde; (R)-2-Hydroxybutane-1,2,4-tricarboxylate; (R)-2-Ethylmalate; alpha-Isopropylmalate; Acetylenedicarboxylate; (R)-S-Lactoylglutathione; 2-Hydroxyethylenedicarboxylate; 2-(alpha-Hydroxyethyl)thiamine diphosphate; Acetyl adenylate; 2-Propylmalate; Enzyme N6-(lipoyl)lysine; Enzyme N6-(dihydrolipoyl)lysine; [Dihydrolipoyllysine-residue acetyltransferase] S-acetyldihydrolipoyllysine

This pathway is Pyruvate metabolism - Methanothermus fervidus.
KEGG pathway mfv00620
Class: Metabolism > Carbohydrate metabolism

Modules complete in this genome
Pyruvate oxidation, pyruvate => acetyl-CoA (M00307)

Related pathways
Glycolysis / Gluconeogenesis; Citrate cycle (TCA cycle); Alanine, aspartate and glutamate metabolism; Glycine, serine and threonine metabolism; Valine, leucine and isoleucine biosynthesis; Lysine biosynthesis; Glyoxylate and dicarboxylate metabolism; Propanoate metabolism; Butanoate metabolism; Nicotinate and nicotinamide metabolism
